VTC2 cycle

Organism: Zea mays Ky21
Source: MaizeGDB_E2P2_Ky21 E2P2 pathway table (computationally predicted pathway/genome database)

Identifier: PWY4FS-12
Synonyms: GDP-D-mannose biosynthesis
Pathway class: Sugar Degradation
Linked pathways: β-L-galactose 1-phosphate -> L-ascorbate biosynthesis I (L-galactose pathway)
Evidence in the reference record: experimental
References: PMID 17485667

Summary (from the reference record of this pathway):
Ascorbate (vitamin C) is an important antioxidant and an enzyme cofactor. Higher plants and higher animals (but not humans) can synthesize ascorbate. Plants provide the major dietary vitamin C source for humans. The plant ascorbate biosynthesis pathways have only been recently proposed. They differ from what was found in mammals. About the different routes of ascorbate biosynthesis in plants: The existence of alternative routes in plants and the contribution of each route to ascorbate biosynthesis in vivo have been under debate. Wheeler et al originally proposed a so called linear L-galactose pathway (see L-ascorbate biosynthesis I (L-galactose pathway)) that will require PMI (phosphomannose isomerase), PMM (phosphomannomutase) and VTC1 (GDP-D-mannose pyrophosphorylase) among the others [PMID 9620799]. The failure of detecting PMI activity in many plants in the past has prompted the search for alternative routes and the subsequent proposal of the L-gulose pathway (see L-ascorbate biosynthesis II (L-gulose pathway)) [PMID 12954627], VTC2 cycle (depicted here) [PMID 17485667], and extended VTC2 cycle (see extended VTC2 cycle) [PMID 17950389]. However, the recent detection of PMI activity in Arabidopsis, the lower ascorbate contents observed in a PMI silencing line of tobacco, and conversely the higher ascorbate contents obtained in a PMI over-expressing line, and the lower ascorbate levels in the Arabidopsis VTC1 mutants all argue in favor of the linear L-galactose pathway (reviewed in [PMID 18824398]). Another controversial is on VTC2/VTC5. Two activities of VTC2 have been reported, GDP-L-galactose phosphorylase and GDP-L-galactose: hexose-1-P guanylyltransferase. One study suggested the major activity of VTC2 being the guanylyltransferase activity [PMID 17485667], whereas another study suggested phosphorylase being the major activity of VTC2 [PMID 17462988]. The guanylyltransferase activity is critical for the VTC2 cycle and the extended VTC2 cycle. Nonetheless, both activities lead to the formation of L-galactose-1-P, an intermediate in the L-galactose pathway. Arabidopsis double mutants of VTC2/VTC5 are seedling lethal, which can be rescued by supplementation with L-galactose [PMID 17877701]. It demonstrates that the L-galactose pathway is a critical source of ascorbate, at least in Arabidopsis. The extended VTC2 cycle, includes an extra yet unidentified enzyme in comparison with the VTC2 cycle. The putative GDP-D-mannose 2"-epimerase catalyzes the reversible conversion of GDP-D-glucose to GDP-D-mannose. GDP-D-glucose, that can be formed by VTC2, strongly inhibits the GDP-D-mannose 3",5"-epimerase, another enzyme in the VTC2 cycle. Thus, the conversion of the "toxic" GDP-D-glucose by the extended VTC2 cycle puts the pathway in favor over the original VTC2 cycle (reviewed in [PMID 17950389]). In addition, the extended VTC2 cycle can make direct use of D-glucose-1-P which is derived from photosynthesis. The intermediate GDP-sugars in ascorbate biosynthesis are also substrates for cell wall polysaccharides and protein glycosylation.

Reaction steps:
1. GDP-β-L-galactose + α-D-mannose 1-phosphate => GDP-α-D-mannose + β-L-galactose 1-phosphate (EC 2.7.7.69; RXN4FS-12)
   enzyme: GDP-L-galactose/GDP-D-glucose: hexose 1-phosphate guanylyltransferase, encoded by Zm00031ab149550, Zm00031ab275950
   follows step 2
2. GDP-α-D-mannose <=> GDP-β-L-galactose (EC 5.1.3.18; RXN-1882)
   enzyme: GDP-mannose 3,5-epimerase, encoded by Zm00031ab050010, Zm00031ab174090

Genes (4): Zm00031ab149550, Zm00031ab275950, Zm00031ab050010, Zm00031ab174090
